glycerol degradation I

Organism: Capsicum annuum
Source: CannuumCyc enzyme list, placed on PMN pathways by enzyme name (computationally predicted pathway/genome database)

Reaction steps:
1. glycerol [out] => glycerol [in] (TRANS-RXN-131; location: inner membrane (sensu Gram-negative Bacteria))
   no enzyme is linked to this step in the database
2. glycerol + ATP => H+ + sn-glycerol 3-phosphate + ADP (EC 2.7.1.30; GLYCEROL-KIN-RXN)
   enzyme: glycerol kinase, encoded by CA03g32600
3. an electron-transfer quinone + sn-glycerol 3-phosphate [in] => an electron-transfer quinol + glycerone phosphate [in] (EC 1.1.5.3; RXN-15745; location: inner membrane (sensu Gram-negative Bacteria))
   no enzyme is linked to this step in the database

Genes (1): CA03g32600

Identifier: PWY-4261
Pathway class: Glycerol Degradation
Linked pathways: glycerone phosphate -> gluconeogenesis I -> Glycolysis
Evidence in the reference record: experimental

Summary (from the reference record of this pathway):
In higher plants, the primary seed storage reserve is triacylglycerol. During seed germination, triacylglycerol is broken down to fatty acids and glycerol. Fatty acids are converted to sucrose via glyoxylate cycle to support seedling growth. Radio tracer experiments have also demonstrated that glycerol can be converted to sucrose as well. The contribution of carbon stored as glycerol is relatively small, being estimated of 5% of the total carbon. Two possible routes of glycerol catabolism have been proposed. In the first pathway, glycerol is phosphorylated to glycerol-3-phosphate by glycerol kinase, and then converted to dihydroxyacetone phosphate by glycerol-3-phosphate dehydrogenase. In the second pathway, glycerol is coverted to dihydroxyacetone by NAD-dependent glycerol dehydrogenase, and then phosphorylated to dihydroxyacetone phosphate by dihydroxyacetone kinase. The assertion of the first pathway, not the second pathway, in plants is supported by the following evidence: glycerol kinase and glycerol-3-phosphate dehydrogenase activities are detected in germinating seeds, whereas NAD-dependent glycerol dehydrogenase activity is not; the highest expression of the glycerol kinase and the FAD-dependent glycerol-3-phosphate dehydrogenase genes are detected during seed germination; the glycerol kinase mutant, gli1, of Arabidopsis is disrupted in glycerol catabolism and accumulates glycerol. It is worth noting that, in addition to the mitochondrial FAD-dependent glycerol-3-phosphate dehydrogenase, plants also have cytosolic and plastidial NAD-dependent glycerol-3-phosphate dehydrogenase that can convert glycerol-3-phosphate to dihydroxyacetone phosphate. But the NAD-dependent glycerol-3-phosphate dehydrogenase is unlikely to be involved in glycerol degradation since the equilibrium constant favors the synthesis of glycerol-3-phosphate. The product of glycerol degradation, dihydroxyacetone phosphate, can be converted to sugars via gluconeogenesis.
